A KEGG organism pathway
Organism: Staphylococcus epidermidis RP62A (MRSE) (Prokaryotes > Bacteria > Bacilli > Staphylococcus)
Genes are placed on KEGG's reference pathway by orthology. The organism may not use every step.

Reaction sequence 1:
1. Acetyl-[acyl-carrier protein] + Malonyl-[acyl-carrier protein] => Acetoacetyl-[acp]. Acetyl-[acyl-carrier protein] + Malonyl-[acyl-carrier protein] <=> Acetoacetyl-[acp] + CO2 + Acyl-carrier protein (R04355, EC 2.3.1.179). Catalysed by 3-oxoacyl-[acyl-carrier-protein] synthase II: fabF (SERP0568).
2. Acetoacetyl-[acp] <=> (3R)-3-Hydroxybutanoyl-[acyl-carrier protein]. (3R)-3-Hydroxybutanoyl-[acyl-carrier protein] + NADP+ <=> Acetoacetyl-[acp] + NADPH + H+ (R04533, EC 1.1.1.100). Catalysed by 3-oxoacyl-[acyl-carrier protein] reductase: SERP0201, fabG (SERP0797), SERP0847.
3. (3R)-3-Hydroxybutanoyl-[acyl-carrier protein] <=> But-2-enoyl-[acyl-carrier protein]. (3R)-3-Hydroxybutanoyl-[acyl-carrier protein] <=> But-2-enoyl-[acyl-carrier protein] + H2O (R04428, EC 4.2.1.59). Catalysed by 3-hydroxyacyl-[acyl-carrier-protein] dehydratase: fabZ (SERP1705).
4. But-2-enoyl-[acyl-carrier protein] <=> Butyryl-[acp]. Butyryl-[acp] + NAD+ <=> But-2-enoyl-[acyl-carrier protein] + NADH + H+ (R04429, EC 1.3.1.9). Catalysed by enoyl-[acyl-carrier protein] reductase I: fabI (SERP0601). Alternatively: Butyryl-[acp] + NADP+ <=> But-2-enoyl-[acyl-carrier protein] + NADPH + H+ (R04430, EC 1.3.1.10). Catalysed by enoyl-[acyl-carrier protein] reductase I: fabI.
5. Butyryl-[acp] + Malonyl-[acyl-carrier protein] => 3-Oxohexanoyl-[acp]. Butyryl-[acp] + Malonyl-[acyl-carrier protein] <=> 3-Oxohexanoyl-[acp] + CO2 + Acyl-carrier protein (R04952, EC 2.3.1.179). Catalysed by 3-oxoacyl-[acyl-carrier-protein] synthase II: fabF.
6. 3-Oxohexanoyl-[acp] <=> (3R)-3-Hydroxyhexanoyl-[acyl-carrier protein]. (3R)-3-Hydroxyhexanoyl-[acyl-carrier protein] + NADP+ <=> 3-Oxohexanoyl-[acp] + NADPH + H+ (R04953, EC 1.1.1.100). Catalysed by 3-oxoacyl-[acyl-carrier protein] reductase: SERP0201, fabG, SERP0847.
7. (3R)-3-Hydroxyhexanoyl-[acyl-carrier protein] <=> trans-Hex-2-enoyl-[acp]. (3R)-3-Hydroxyhexanoyl-[acyl-carrier protein] <=> trans-Hex-2-enoyl-[acp] + H2O (R04954, EC 4.2.1.59). Catalysed by 3-hydroxyacyl-[acyl-carrier-protein] dehydratase: fabZ.
8. trans-Hex-2-enoyl-[acp] <=> Hexanoyl-[acp]. Hexanoyl-[acp] + NAD+ <=> trans-Hex-2-enoyl-[acp] + NADH + H+ (R04955, EC 1.3.1.9). Catalysed by enoyl-[acyl-carrier protein] reductase I: fabI. Alternatively: Hexanoyl-[acp] + NADP+ <=> trans-Hex-2-enoyl-[acp] + NADPH + H+ (R04956, EC 1.3.1.10). Catalysed by enoyl-[acyl-carrier protein] reductase I: fabI.
9. Hexanoyl-[acp] + Malonyl-[acyl-carrier protein] => 3-Oxooctanoyl-[acp]. Hexanoyl-[acp] + Malonyl-[acyl-carrier protein] <=> 3-Oxooctanoyl-[acp] + CO2 + Acyl-carrier protein (R04957, EC 2.3.1.179). Catalysed by 3-oxoacyl-[acyl-carrier-protein] synthase II: fabF.
10. 3-Oxooctanoyl-[acp] <=> (3R)-3-Hydroxyoctanoyl-[acyl-carrier protein]. (3R)-3-Hydroxyoctanoyl-[acyl-carrier protein] + NADP+ <=> 3-Oxooctanoyl-[acp] + NADPH + H+ (R04536, EC 1.1.1.100). Catalysed by 3-oxoacyl-[acyl-carrier protein] reductase: SERP0201, fabG, SERP0847.
11. (3R)-3-Hydroxyoctanoyl-[acyl-carrier protein] <=> trans-Oct-2-enoyl-[acp]. (3R)-3-Hydroxyoctanoyl-[acyl-carrier protein] <=> trans-Oct-2-enoyl-[acp] + H2O (R04537, EC 4.2.1.59). Catalysed by 3-hydroxyacyl-[acyl-carrier-protein] dehydratase: fabZ.
12. trans-Oct-2-enoyl-[acp] <=> Octanoyl-[acp]. Octanoyl-[acp] + NAD+ <=> trans-Oct-2-enoyl-[acp] + NADH + H+ (R04958, EC 1.3.1.9). Catalysed by enoyl-[acyl-carrier protein] reductase I: fabI. Alternatively: Octanoyl-[acp] + NADP+ <=> trans-Oct-2-enoyl-[acp] + NADPH + H+ (R04959, EC 1.3.1.10). Catalysed by enoyl-[acyl-carrier protein] reductase I: fabI.
13. Octanoyl-[acp] + Malonyl-[acyl-carrier protein] => 3-Oxodecanoyl-[acp]. Octanoyl-[acp] + Malonyl-[acyl-carrier protein] <=> 3-Oxodecanoyl-[acp] + CO2 + Acyl-carrier protein (R04960, EC 2.3.1.179). Catalysed by 3-oxoacyl-[acyl-carrier-protein] synthase II: fabF.
14. 3-Oxodecanoyl-[acp] <=> (3R)-3-Hydroxydecanoyl-[acyl-carrier protein]. (3R)-3-Hydroxydecanoyl-[acyl-carrier protein] + NADP+ <=> 3-Oxodecanoyl-[acp] + NADPH (R04534, EC 1.1.1.100). Catalysed by 3-oxoacyl-[acyl-carrier protein] reductase: SERP0201, fabG, SERP0847.
15. (3R)-3-Hydroxydecanoyl-[acyl-carrier protein] <=> trans-Dec-2-enoyl-[acp]. (3R)-3-Hydroxydecanoyl-[acyl-carrier protein] <=> trans-Dec-2-enoyl-[acp] + H2O (R04535, EC 4.2.1.59). Catalysed by 3-hydroxyacyl-[acyl-carrier-protein] dehydratase: fabZ.
16. trans-Dec-2-enoyl-[acp] <=> Decanoyl-[acp]. Decanoyl-[acp] + NAD+ <=> trans-Dec-2-enoyl-[acp] + NADH + H+ (R04961, EC 1.3.1.9). Catalysed by enoyl-[acyl-carrier protein] reductase I: fabI. Alternatively: Decanoyl-[acp] + NADP+ <=> trans-Dec-2-enoyl-[acp] + NADPH + H+ (R04962, EC 1.3.1.10). Catalysed by enoyl-[acyl-carrier protein] reductase I: fabI.
17. Decanoyl-[acp] + Malonyl-[acyl-carrier protein] => 3-Oxododecanoyl-[acp]. Decanoyl-[acp] + Malonyl-[acyl-carrier protein] <=> 3-Oxododecanoyl-[acp] + CO2 + Acyl-carrier protein (R04963, EC 2.3.1.179). Catalysed by 3-oxoacyl-[acyl-carrier-protein] synthase II: fabF.
18. 3-Oxododecanoyl-[acp] <=> (3R)-3-Hydroxydodecanoyl-[acyl-carrier protein]. (3R)-3-Hydroxydodecanoyl-[acyl-carrier protein] + NADP+ <=> 3-Oxododecanoyl-[acp] + NADPH + H+ (R04964, EC 1.1.1.100). Catalysed by 3-oxoacyl-[acyl-carrier protein] reductase: SERP0201, fabG, SERP0847.
19. (3R)-3-Hydroxydodecanoyl-[acyl-carrier protein] <=> trans-Dodec-2-enoyl-[acp]. (3R)-3-Hydroxydodecanoyl-[acyl-carrier protein] <=> trans-Dodec-2-enoyl-[acp] + H2O (R04965, EC 4.2.1.59). Catalysed by 3-hydroxyacyl-[acyl-carrier-protein] dehydratase: fabZ.
20. trans-Dodec-2-enoyl-[acp] <=> Dodecanoyl-[acyl-carrier protein]. Dodecanoyl-[acyl-carrier protein] + NAD+ <=> trans-Dodec-2-enoyl-[acp] + NADH + H+ (R04724, EC 1.3.1.9). Catalysed by enoyl-[acyl-carrier protein] reductase I: fabI. Alternatively: Dodecanoyl-[acyl-carrier protein] + NADP+ <=> trans-Dodec-2-enoyl-[acp] + NADPH + H+ (R04725, EC 1.3.1.10). Catalysed by enoyl-[acyl-carrier protein] reductase I: fabI.
21. Dodecanoyl-[acyl-carrier protein] + Malonyl-[acyl-carrier protein] => 3-Oxotetradecanoyl-[acp]. Dodecanoyl-[acyl-carrier protein] + Malonyl-[acyl-carrier protein] <=> 3-Oxotetradecanoyl-[acp] + CO2 + Acyl-carrier protein (R04726, EC 2.3.1.179). Catalysed by 3-oxoacyl-[acyl-carrier-protein] synthase II: fabF.
22. 3-Oxotetradecanoyl-[acp] <=> (3R)-3-Hydroxytetradecanoyl-[acyl-carrier protein]. (3R)-3-Hydroxytetradecanoyl-[acyl-carrier protein] + NADP+ <=> 3-Oxotetradecanoyl-[acp] + NADPH + H+ (R04566, EC 1.1.1.100). Catalysed by 3-oxoacyl-[acyl-carrier protein] reductase: SERP0201, fabG, SERP0847.
23. (3R)-3-Hydroxytetradecanoyl-[acyl-carrier protein] <=> trans-Tetradec-2-enoyl-[acp]. (3R)-3-Hydroxytetradecanoyl-[acyl-carrier protein] <=> trans-Tetradec-2-enoyl-[acp] + H2O (R04568, EC 4.2.1.59). Catalysed by 3-hydroxyacyl-[acyl-carrier-protein] dehydratase: fabZ.
24. trans-Tetradec-2-enoyl-[acp] <=> Tetradecanoyl-[acp]. Tetradecanoyl-[acp] + NAD+ <=> trans-Tetradec-2-enoyl-[acp] + NADH + H+ (R04966, EC 1.3.1.9). Catalysed by enoyl-[acyl-carrier protein] reductase I: fabI. Alternatively: Tetradecanoyl-[acp] + NADP+ <=> trans-Tetradec-2-enoyl-[acp] + NADPH + H+ (R04967, EC 1.3.1.10). Catalysed by enoyl-[acyl-carrier protein] reductase I: fabI.
25. Tetradecanoyl-[acp] + Malonyl-[acyl-carrier protein] => 3-Oxohexadecanoyl-[acp]. Tetradecanoyl-[acp] + Malonyl-[acyl-carrier protein] <=> 3-Oxohexadecanoyl-[acp] + CO2 + Acyl-carrier protein (R04968, EC 2.3.1.179). Catalysed by 3-oxoacyl-[acyl-carrier-protein] synthase II: fabF.
26. 3-Oxohexadecanoyl-[acp] <=> (3R)-3-Hydroxypalmitoyl-[acyl-carrier protein]. (3R)-3-Hydroxypalmitoyl-[acyl-carrier protein] + NADP+ <=> 3-Oxohexadecanoyl-[acp] + NADPH + H+ (R04543, EC 1.1.1.100). Catalysed by 3-oxoacyl-[acyl-carrier protein] reductase: SERP0201, fabG, SERP0847.
27. (3R)-3-Hydroxypalmitoyl-[acyl-carrier protein] <=> trans-Hexadec-2-enoyl-[acp]. (3R)-3-Hydroxypalmitoyl-[acyl-carrier protein] <=> trans-Hexadec-2-enoyl-[acp] + H2O (R04544, EC 4.2.1.59). Catalysed by 3-hydroxyacyl-[acyl-carrier-protein] dehydratase: fabZ.
28. trans-Hexadec-2-enoyl-[acp] <=> Hexadecanoyl-[acp]. Hexadecanoyl-[acp] + NAD+ <=> trans-Hexadec-2-enoyl-[acp] + NADH + H+ (R04969, EC 1.3.1.9). Catalysed by enoyl-[acyl-carrier protein] reductase I: fabI. Alternatively: Hexadecanoyl-[acp] + NADP+ <=> trans-Hexadec-2-enoyl-[acp] + NADPH + H+ (R04970, EC 1.3.1.10). Catalysed by enoyl-[acyl-carrier protein] reductase I: fabI.

Reaction sequence 2 (genes listed for only part of it):
1. Acetyl-CoA <=> Malonyl-CoA. ATP + Acetyl-CoA + HCO3- <=> ADP + Orthophosphate + Malonyl-CoA (R00742, EC 6.4.1.2). Catalysed by acetyl-CoA carboxylase, biotin carboxylase subunit: accC (SERP1087), SERP1169; acetyl-CoA carboxylase carboxyl transferase subunit alpha: accA (SERP1263); acetyl-CoA carboxylase carboxyl transferase subunit beta: accD (SERP1264); acetyl-CoA carboxylase biotin carboxyl carrier protein: accB (SERP1088), SERP1170.
2. Malonyl-CoA => Malonyl-[acyl-carrier protein]. Malonyl-CoA + Acyl-carrier protein <=> CoA + Malonyl-[acyl-carrier protein] (R01626, EC 2.3.1.39). Catalysed by [acyl-carrier-protein] S-malonyltransferase: fabD (SERP0796).
3. From the substrate of step 1: Acetyl-CoA => Acetyl-[acyl-carrier protein]. Reaction R01624. No gene is listed for this step.
4. Acetyl-[acyl-carrier protein] + Malonyl-[acyl-carrier protein] => Acetoacetyl-[acp]. Reaction R04355 (fabF), as in step 1 of reaction sequence 1.
* Alternative to steps 3-4: Acetyl-CoA + Malonyl-[acyl-carrier protein] => Acetoacetyl-[acp]. Acetyl-CoA + Malonyl-[acyl-carrier protein] <=> Acetoacetyl-[acp] + CoA + CO2 (R10707, EC 2.3.1.180). Catalysed by 3-oxoacyl-[acyl-carrier-protein] synthase III: fabH (SERP0567).

Further reactions:
* Hexadecanoic acid => Palmitoyl-CoA. ATP + Hexadecanoic acid + CoA <=> AMP + Palmitoyl-CoA + Diphosphate (R01280, EC 6.2.1.3). Catalysed by long-chain-fatty-acid---CoA ligase: SERP0219.
* Acyl-[acyl-carrier protein] + Malonyl-[acyl-carrier protein] => 3-Oxoacyl-[acyl-carrier protein]. Acyl-[acyl-carrier protein] + Malonyl-[acyl-carrier protein] <=> 3-Oxoacyl-[acyl-carrier protein] + CO2 + Acyl-carrier protein (R02768, EC 2.3.1.179). Catalysed by 3-oxoacyl-[acyl-carrier-protein] synthase II: fabF.
* 3-Oxoacyl-[acyl-carrier protein] <=> (3R)-3-Hydroxyacyl-[acyl-carrier protein]. (3R)-3-Hydroxyacyl-[acyl-carrier protein] + NADP+ <=> 3-Oxoacyl-[acyl-carrier protein] + NADPH + H+ (R02767, EC 1.1.1.100). Catalysed by 3-oxoacyl-[acyl-carrier protein] reductase: SERP0201, fabG, SERP0847.
* (3R)-3-Hydroxyacyl-[acyl-carrier protein] <=> trans-2,3-Dehydroacyl-[acyl-carrier protein]. (3R)-3-Hydroxyacyl-[acyl-carrier protein] <=> trans-2,3-Dehydroacyl-[acyl-carrier protein] + H2O (R10208, EC 4.2.1.59). Catalysed by 3-hydroxyacyl-[acyl-carrier-protein] dehydratase: fabZ.
* trans-2,3-Dehydroacyl-[acyl-carrier protein] <=> Acyl-[acyl-carrier protein]. Acyl-[acyl-carrier protein] + NAD+ <=> trans-2,3-Dehydroacyl-[acyl-carrier protein] + NADH + H+ (R01403, EC 1.3.1.9). Catalysed by enoyl-[acyl-carrier protein] reductase I: fabI.
* trans-2,3-Dehydroacyl-[acyl-carrier protein] <=> Acyl-[acyl-carrier protein]. Acyl-[acyl-carrier protein] + NADP+ <=> trans-2,3-Dehydroacyl-[acyl-carrier protein] + NADPH + H+ (R01404, EC 1.3.1.10). Catalysed by enoyl-[acyl-carrier protein] reductase I: fabI.
* Hexadecanoyl-[acp] + Malonyl-[acyl-carrier protein] => 3-Oxostearoyl-[acp]. Hexadecanoyl-[acp] + Malonyl-[acyl-carrier protein] <=> 3-Oxostearoyl-[acp] + Acyl-carrier protein + CO2 (R07762, EC 2.3.1.179). Catalysed by 3-oxoacyl-[acyl-carrier-protein] synthase II: fabF.
* 3-Oxostearoyl-[acp] <=> (3R)-3-Hydroxyoctadecanoyl-[acyl-carrier protein]. 3-Oxostearoyl-[acp] + NADPH + H+ <=> (3R)-3-Hydroxyoctadecanoyl-[acyl-carrier protein] + NADP+ (R07763, EC 1.1.1.100). Catalysed by 3-oxoacyl-[acyl-carrier protein] reductase: SERP0201, fabG, SERP0847.
* (3R)-3-Hydroxyoctadecanoyl-[acyl-carrier protein] <=> (2E)-Octadecenoyl-[acp]. (3R)-3-Hydroxyoctadecanoyl-[acyl-carrier protein] <=> (2E)-Octadecenoyl-[acp] + H2O (R07764, EC 2.3.1.-, 4.2.1.-). Catalysed by 3-hydroxyacyl-[acyl-carrier-protein] dehydratase: fabZ.
* (2E)-Octadecenoyl-[acp] <=> Octadecanoyl-[acyl-carrier protein]. (2E)-Octadecenoyl-[acp] + NADH + H+ <=> Octadecanoyl-[acyl-carrier protein] + NAD+ (R07765, EC 1.3.1.9). Catalysed by enoyl-[acyl-carrier protein] reductase I: fabI.
* Long-chain fatty acid => Long-chain acyl-CoA. ATP + Long-chain fatty acid + CoA <=> AMP + Diphosphate + Long-chain acyl-CoA (R00390, EC 6.2.1.3). Catalysed by long-chain-fatty-acid---CoA ligase: SERP0219.

Other genes on the map:
* acpP (SERP0798): acyl carrier protein [K02078]

This pathway is Fatty acid biosynthesis - Staphylococcus epidermidis RP62A (MRSE).
KEGG pathway ser00061
Class: Metabolism > Lipid metabolism

Modules complete in this genome:
* beta-Oxidation, acyl-CoA synthesis (M00086)
* Fatty acid biosynthesis, initiation (M00082)
* Fatty acid biosynthesis, elongation (M00083)
